A KEGG organism pathway
Organism: Candidatus Methylopumilus turicensis (Prokaryotes > Bacteria > Betaproteobacteria > Methylopumilus)
Projected from a reference pathway through KEGG orthologs, so not all of it need apply to this organism.

Reaction sequence 1:
(1) Pantothenate => D-4'-Phosphopantothenate. ATP + Pantothenate <=> ADP + D-4'-Phosphopantothenate (R03018, EC 2.7.1.33). Catalysed by type III pantothenate kinase: coaX (BN1209_1275).
(2) D-4'-Phosphopantothenate => (R)-4'-Phosphopantothenoyl-L-cysteine. CTP + D-4'-Phosphopantothenate + L-Cysteine <=> CMP + Diphosphate + (R)-4'-Phosphopantothenoyl-L-cysteine (R04231, EC 6.3.2.5). Catalysed by phosphopantothenoylcysteine decarboxylase / phosphopantothenate---cysteine ligase: dfp (BN1209_0273).
(3) (R)-4'-Phosphopantothenoyl-L-cysteine => Pantetheine 4'-phosphate. (R)-4'-Phosphopantothenoyl-L-cysteine <=> Pantetheine 4'-phosphate + CO2 (R03269, EC 4.1.1.36). Catalysed by phosphopantothenoylcysteine decarboxylase / phosphopantothenate---cysteine ligase: dfp.
(4) Pantetheine 4'-phosphate <=> Dephospho-CoA. ATP + Pantetheine 4'-phosphate <=> Diphosphate + Dephospho-CoA (R03035, EC 2.7.7.3). Catalysed by pantetheine-phosphate adenylyltransferase: coaD (BN1209_1320).
(5) Dephospho-CoA => CoA. ATP + Dephospho-CoA <=> ADP + CoA (R00130, EC 2.7.1.24). Catalysed by dephospho-CoA kinase: coaE (BN1209_1495).

Reaction sequence 2 (genes listed for only part of it):
(1) L-Valine <=> 3-Methyl-2-oxobutanoic acid. L-Valine + 2-Oxoglutarate <=> 3-Methyl-2-oxobutanoic acid + L-Glutamate (R01214, EC 2.6.1.42). Catalysed by branched-chain amino acid aminotransferase: ilvE (BN1209_1366).
(2) 3-Methyl-2-oxobutanoic acid => 2-Dehydropantoate. 5,10-Methylenetetrahydrofolate + 3-Methyl-2-oxobutanoic acid + H2O <=> Tetrahydrofolate + 2-Dehydropantoate (R01226, EC 2.1.2.11). Catalysed by 3-methyl-2-oxobutanoate hydroxymethyltransferase: panB (BN1209_1372).
(3) 2-Dehydropantoate <=> (R)-Pantoate. Reaction R02472. No gene is listed for this step.
(4) New starting compound: L-Aspartate => beta-Alanine. L-Aspartate <=> beta-Alanine + CO2 (R00489, EC 4.1.1.11). Catalysed by aspartate 1-decarboxylase: panD (BN1209_1374).
(5) (R)-Pantoate + beta-Alanine => Pantothenate. ATP + (R)-Pantoate + beta-Alanine <=> AMP + Diphosphate + Pantothenate (R02473, EC 6.3.2.1). Catalysed by pantoate--beta-alanine ligase: panC (BN1209_1373).

Further reactions:
- CoA + Apo-[acyl-carrier protein] => Acyl-carrier protein + Adenosine 3',5'-bisphosphate. CoA + Apo-[acyl-carrier protein] <=> Adenosine 3',5'-bisphosphate + Acyl-carrier protein (R01625, EC 2.7.8.7). Catalysed by holo-[acyl-carrier protein] synthase: acpS (BN1209_1072).
- Pyruvate => (S)-2-Acetolactate. (S)-2-Acetolactate + CO2 <=> 2 Pyruvate (R00226, EC 2.2.1.6). Catalysed by acetolactate synthase I/II/III large subunit: ilvI (BN1209_0459); acetolactate synthase I/III small subunit: ilvH (BN1209_0458).
- (S)-2-Acetolactate => (R)-2,3-Dihydroxy-3-methylbutanoate. (R)-2,3-Dihydroxy-3-methylbutanoate + NADP+ <=> (S)-2-Acetolactate + NADPH + H+ (R04439, EC 1.1.1.86). Catalysed by ketol-acid reductoisomerase: ilvC (BN1209_0457).
- (R)-2,3-Dihydroxy-3-methylbutanoate => 3-Methyl-2-oxobutanoic acid. (R)-2,3-Dihydroxy-3-methylbutanoate <=> 3-Methyl-2-oxobutanoic acid + H2O (R04441, EC 4.2.1.9). Catalysed by dihydroxy-acid dehydratase: ilvD (BN1209_0281).
- Pantetheine => Pantetheine 4'-phosphate. ATP + Pantetheine <=> ADP + Pantetheine 4'-phosphate (R02971, EC 2.7.1.33). Catalysed by type III pantothenate kinase: coaX.
- N-((R)-Pantothenoyl)-L-cysteine => (R)-4'-Phosphopantothenoyl-L-cysteine. ATP + N-((R)-Pantothenoyl)-L-cysteine <=> ADP + (R)-4'-Phosphopantothenoyl-L-cysteine (R04391, EC 2.7.1.33). Catalysed by type III pantothenate kinase: coaX.

Name of this pathway: Pantothenate and CoA biosynthesis - Candidatus Methylopumilus turicensis
KEGG pathway mbac00770
Class: Metabolism > Metabolism of cofactors and vitamins

Modules complete in this genome:
- Valine/isoleucine biosynthesis, pyruvate => valine / 2-oxobutanoate => isoleucine (M00019)
- Coenzyme A biosynthesis, pantothenate => CoA (M00120)
